# Phenylalanine, tyrosine and tryptophan biosynthesis - Pseudomonas tructae
KEGG pathway ptk00400
Organism: Pseudomonas tructae (Prokaryotes > Bacteria > other Gammaproteobacteria > Pseudomonas)
The steps and any description are KEGG's general ones. This genome's genes are matched to them by orthology.
Class: Metabolism > Amino acid metabolism

## Shikimate pathway, phosphoenolpyruvate + erythrose-4P => chorismate (module M00022, complete in this genome)
1. Phosphoenolpyruvate + D-Erythrose 4-phosphate => 2-Dehydro-3-deoxy-D-arabino-heptonate 7-phosphate. Phosphoenolpyruvate + D-Erythrose 4-phosphate + H2O <=> 2-Dehydro-3-deoxy-D-arabino-heptonate 7-phosphate + Orthophosphate (R01826, EC 2.5.1.54). Catalysed by 3-deoxy-7-phosphoheptulonate synthase: EXN22_14435, EXN22_18485, EXN22_20005.
2. 2-Dehydro-3-deoxy-D-arabino-heptonate 7-phosphate => 3-Dehydroquinate. 2-Dehydro-3-deoxy-D-arabino-heptonate 7-phosphate <=> 3-Dehydroquinate + Orthophosphate (R03083, EC 4.2.3.4). Catalysed by 3-dehydroquinate synthase: EXN22_02965.
3. 3-Dehydroquinate <=> 3-Dehydroshikimate. 3-Dehydroquinate <=> 3-Dehydroshikimate + H2O (R03084, EC 4.2.1.10). Catalysed by 3-dehydroquinate dehydratase II: aroQ (EXN22_04480).
4. 3-Dehydroshikimate <=> Shikimate. Shikimate + NADP+ <=> 3-Dehydroshikimate + NADPH + H+ (R02413, EC 1.1.1.25). Catalysed by shikimate dehydrogenase: EXN22_01715.
5. Shikimate => Shikimate 3-phosphate. ATP + Shikimate <=> ADP + Shikimate 3-phosphate (R02412, EC 2.7.1.71). Catalysed by shikimate kinase: aroK (EXN22_02960).
6. Shikimate 3-phosphate <=> 5-O-(1-Carboxyvinyl)-3-phosphoshikimate. Phosphoenolpyruvate + Shikimate 3-phosphate <=> Orthophosphate + 5-O-(1-Carboxyvinyl)-3-phosphoshikimate (R03460, EC 2.5.1.19). Catalysed by 3-phosphoshikimate 1-carboxyvinyltransferase: EXN22_14370; cyclohexadieny/prephenate dehydrogenase / 3-phosphoshikimate 1-carboxyvinyltransferase: EXN22_20430.
7. 5-O-(1-Carboxyvinyl)-3-phosphoshikimate => Chorismate. 5-O-(1-Carboxyvinyl)-3-phosphoshikimate <=> Chorismate + Orthophosphate (R01714, EC 4.2.3.5). Catalysed by chorismate synthase: EXN22_20230.

## Tryptophan biosynthesis, chorismate => tryptophan (module M00023, complete in this genome)
1. Chorismate => Anthranilate. Chorismate + Ammonia <=> Anthranilate + Pyruvate + H2O (R00985, EC 4.1.3.27). Catalysed by anthranilate synthase component I: EXN22_25095; anthranilate synthase component II: EXN22_25085. Alternatively: Chorismate + L-Glutamine <=> Anthranilate + Pyruvate + L-Glutamate (R00986, EC 4.1.3.27). Catalysed by anthranilate synthase component I: EXN22_25095; anthranilate synthase component II: EXN22_25085.
2. Anthranilate <=> N-(5-Phospho-D-ribosyl)anthranilate. N-(5-Phospho-D-ribosyl)anthranilate + Diphosphate <=> Anthranilate + 5-Phospho-alpha-D-ribose 1-diphosphate (R01073, EC 2.4.2.18). Catalysed by anthranilate phosphoribosyltransferase: trpD (EXN22_25080).
3. N-(5-Phospho-D-ribosyl)anthranilate <=> 1-(2-Carboxyphenylamino)-1-deoxy-D-ribulose 5-phosphate (R03509, EC 5.3.1.24). Catalysed by phosphoribosylanthranilate isomerase: EXN22_19595.
4. 1-(2-Carboxyphenylamino)-1-deoxy-D-ribulose 5-phosphate <=> Indoleglycerol phosphate. 1-(2-Carboxyphenylamino)-1-deoxy-D-ribulose 5-phosphate <=> Indoleglycerol phosphate + CO2 + H2O (R03508, EC 4.1.1.48). Catalysed by indole-3-glycerol phosphate synthase: trpC (EXN22_25075).
5. Indoleglycerol phosphate <=> L-Tryptophan. L-Serine + Indoleglycerol phosphate <=> L-Tryptophan + D-Glyceraldehyde 3-phosphate + H2O (R02722, EC 4.2.1.20). Catalysed by tryptophan synthase alpha chain: EXN22_01725; tryptophan synthase beta chain: trpB (EXN22_01730).

## Phenylalanine biosynthesis, chorismate => phenylpyruvate => phenylalanine (module M00024, complete in this genome)
1. Chorismate <=> Prephenate (R01715, EC 5.4.99.5). Catalysed by chorismate mutase: EXN22_03250; chorismate mutase / prephenate dehydratase: pheA (EXN22_20435).
2. Prephenate => Phenylpyruvate. Prephenate <=> Phenylpyruvate + H2O + CO2 (R01373, EC 4.2.1.51). Catalysed by chorismate mutase / prephenate dehydratase: pheA.
3. Phenylpyruvate <=> L-Phenylalanine. L-Phenylalanine + 2-Oxoglutarate <=> Phenylpyruvate + L-Glutamate (R00694, EC 2.6.1.1, 2.6.1.57, 2.6.1.9). Catalysed by aspartate aminotransferase: EXN22_08830; histidinol-phosphate aminotransferase: EXN22_06515; aromatic-amino-acid transaminase: EXN22_15130, EXN22_19715.

## Tyrosine biosynthesis, chorismate => arogenate => tyrosine (module M00040, complete in this genome)
1. Chorismate <=> Prephenate. Reaction R01715 (EXN22_03250, pheA), as in step 1 of module M00024.
2. Prephenate => L-Arogenate. Oxaloacetate + L-Arogenate <=> L-Aspartate + Prephenate (R01731, EC 2.6.1.57). Catalysed by aromatic-amino-acid transaminase: EXN22_15130, EXN22_19715.
3. L-Arogenate => L-Tyrosine. L-Arogenate + NAD+ <=> L-Tyrosine + CO2 + NADH + H+ (R00732, EC 1.3.1.43). Catalysed by cyclohexadieny/prephenate dehydrogenase / 3-phosphoshikimate 1-carboxyvinyltransferase: EXN22_20430.

## Tyrosine biosynthesis, chorismate => HPP => tyrosine (module M00025, partly present)
1. Chorismate <=> Prephenate. Reaction R01715 (EXN22_03250, pheA), as in step 1 of module M00024.
2. Prephenate <=> 3-(4-Hydroxyphenyl)pyruvate. Prephenate + NAD+ <=> 3-(4-Hydroxyphenyl)pyruvate + CO2 + NADH + H+ (R01728, EC 1.3.1.12). Catalysed by cyclohexadieny/prephenate dehydrogenase / 3-phosphoshikimate 1-carboxyvinyltransferase: EXN22_20430.
3. 3-(4-Hydroxyphenyl)pyruvate <=> L-Tyrosine. L-Tyrosine + 2-Oxoglutarate <=> 3-(4-Hydroxyphenyl)pyruvate + L-Glutamate (R00734, EC 2.6.1.1, 2.6.1.57, 2.6.1.9). Catalysed by aspartate aminotransferase: EXN22_08830; histidinol-phosphate aminotransferase: EXN22_06515; aromatic-amino-acid transaminase: EXN22_15130, EXN22_19715.

## Further reactions
  L-Arogenate => L-Phenylalanine. L-Arogenate <=> L-Phenylalanine + H2O + CO2 (R00691, EC 4.2.1.51). Catalysed by chorismate mutase / prephenate dehydratase: pheA.
  3-Dehydroshikimate => 3,4-Dihydroxybenzoate. 3-Dehydroshikimate <=> 3,4-Dihydroxybenzoate + H2O (R01627, EC 4.2.1.118). Catalysed by 3-dehydroshikimate dehydratase: EXN22_04960.
  Shikimate <=> 3-Dehydroshikimate. Shikimate + NAD+ <=> 3-Dehydroshikimate + NADH + H+ (R06847, EC 1.1.1.24). Catalysed by quinate/shikimate dehydrogenase (NAD+): EXN22_04970.
  Indoleglycerol phosphate <=> Indole. Indoleglycerol phosphate <=> Indole + D-Glyceraldehyde 3-phosphate (R02340, EC 4.2.1.20). Catalysed by tryptophan synthase alpha chain: EXN22_01725; tryptophan synthase beta chain: trpB.
  Indole => L-Tryptophan. L-Serine + Indole <=> L-Tryptophan + H2O (R00674, EC 4.2.1.20). Catalysed by tryptophan synthase alpha chain: EXN22_01725; tryptophan synthase beta chain: trpB.
  L-Phenylalanine => L-Tyrosine. Tetrahydrobiopterin + L-Phenylalanine + Oxygen <=> Dihydrobiopterin + L-Tyrosine + H2O (R01795, EC 1.14.16.1). Catalysed by phenylalanine-4-hydroxylase: EXN22_08840.
  Quinate <=> 3-Dehydroquinate. Quinate + NAD+ <=> 3-Dehydroquinate + NADH + H+ (R01872, EC 1.1.1.24). Catalysed by quinate/shikimate dehydrogenase (NAD+): EXN22_04970.

## Modules complete in this genome
  Shikimate pathway, phosphoenolpyruvate + erythrose-4P => chorismate (M00022)
  Tryptophan biosynthesis, chorismate => tryptophan (M00023)
  Phenylalanine biosynthesis, chorismate => phenylpyruvate => phenylalanine (M00024)
  Tyrosine biosynthesis, chorismate => arogenate => tyrosine (M00040)
